2725493.3 (emmamglass/ProbioticsAndWomensHealth): D-Glutamine and D-glutamate metabolism
Organism: Brevundimonas huaxiensis
4 reactions and 6 genes.
The model file names no subsystems; reactions are grouped by the subsystem or pathway that their identifiers have in BiGG, VMH, KEGG or MetaCyc, so a group may be only a fragment of its pathway.
Gene identifiers with a prefix, such as hht:F506_08165, appear to be sequence matches in KEGG and can belong to other species.

reaction | equation | compartment | EC | gene rule | PMID
D-Glutamine amidohydrolase | D-Glutamine + H2O -> D-Glutamate + NH3 | cytosol | 3.5.1.2, 3.5.1.35, 3.5.1.38 | hht:F506_08165 | -
Glutamate Racemase | L-Glutamate <-> D-Glutamate | cytosol | 5.1.1.3 | bvc:CEP68_06680 | -
UDP-N-acetylmuramoyl-L-alanine:D-glutamate ligase(ADP-forming) | UDP-N-acetylmuramoyl-L-alanine + ATP + D-Glutamate -> UDP-N-acetylmuramoyl-L-alanyl-D-glutamate + ADP + Phosphate + H+ | cytosol | 6.3.2.9 | brev:E7T10_13550 | -
UDP-N-acetylmuramate:L-alanine ligase (ADP-forming) | ATP + L-Alanine + UDP-MurNAc -> UDP-N-acetylmuramoyl-L-alanine + ADP + Phosphate + H+ | cytosol | 6.3.2.8 | ndk:I601_2734 or brg:A4249_09915 or bvc:CEP68_04625 | -

Genes: hht:F506_08165, bvc:CEP68_06680, ndk:I601_2734, brg:A4249_09915, bvc:CEP68_04625, brev:E7T10_13550